Target: Eral1
Organism: Mus musculus (translated from human by orthology)
Identifier: Q9CZU4
Protein name: GTPase Era, mitochondrial

Regulation collected from pathway and interaction resources:
1. Signalling regulators without a cited paper, each activates Eral1: Akt1 [Wang]
2. Signalling regulators without a cited paper, each acts on Eral1: Cdk2 [HPRD, PhosphoSite, iPTMnet]
3. Phosphorylation at Ser173 by Cdk2 [HPRD, PhosphoSite]